MapMan bin: Photosynthesis > photophosphorylation > linear electron flow
Species: Oryza sativa Kitaake
Database: MapMan bin assignment (PLAZA 5.0)
Identifier: 1.1.5
Parent bin: Photosynthesis > photophosphorylation
Child terms with annotated genes: Photosynthesis > photophosphorylation > linear electron flow > ferredoxin electron carrier activities (7); Photosynthesis > photophosphorylation > linear electron flow > ferredoxin-NADP reductase (FNR) activity (5)

Photosynthesis > photophosphorylation > linear electron flow > ferredoxin electron carrier activities (7):
- OsKitaake04g120200
- OsKitaake03g405000
- OsKitaake03g294100
- OsKitaake05g178000
- OsKitaake03g179600
- OsKitaake08g003400
- OsKitaake01g407800

Photosynthesis > photophosphorylation > linear electron flow > ferredoxin-NADP reductase (FNR) activity (5):
OsKitaake10g000100, OsKitaake02g003400, OsKitaake01g002400, OsKitaake06g004400, OsKitaake02g112500
